Organism: Dioscorea dumetorum
Source: MapMan bin assignment (PLAZA 5.0)

Genes assigned to this bin (2):
- DDU739G0617
- DDU556G0506

MapMan bin: Protein biosynthesis > ribosome biogenesis > small ribosomal subunit (SSU) > SSU proteome > component RPS14
Identifier: 17.1.3.1.15
Parent bin: Protein biosynthesis > ribosome biogenesis > small ribosomal subunit (SSU) > SSU proteome
